MapMan bin: Nucleotide metabolism > purines > ribonucleotide (RN) anabolism > glycinamide RN synthetase (GARS)
Species: Ananas comosus
Database: MapMan bin assignment (PLAZA 5.0)
Identifier: 6.1.1.2
Parent bin: Nucleotide metabolism > purines > ribonucleotide (RN) anabolism

Genes assigned to this bin (1):
- Aco007965
